# Araha.3367s0002 targets

Organism: Arabidopsis halleri
Source: PlantRegMap
Method: promoter scan with the factor's binding motif, no further support

Genes with the motif in their promoter (858):
Araha.0018s0029, Araha.0024s0001, Araha.0027s0004, Araha.0028s0009, Araha.0097s0002, Araha.0111s0005, Araha.0121s0001, Araha.0138s0004, Araha.0138s0006, Araha.0152s0004, Araha.0173s0005, Araha.0173s0015, Araha.0173s0020, Araha.0201s0007, Araha.0214s0003, Araha.0246s0003, Araha.0253s0002, Araha.0303s0011, Araha.0306s0003, Araha.0306s0006, Araha.0351s0001, Araha.0363s0007, Araha.0382s0002, Araha.0386s0002, Araha.0391s0010,
Araha.0393s0008, Araha.0398s0003, Araha.0403s0005, Araha.0425s0011, Araha.0503s0008, Araha.0529s0001, Araha.0529s0008, Araha.0550s0004, Araha.0550s0006, Araha.0550s0052, Araha.0602s0013, Araha.0602s0016, Araha.0632s0009, Araha.0650s0018, Araha.0684s0004, Araha.0687s0004, Araha.0687s0005, Araha.0740s0002, Araha.0746s0005, Araha.0767s0002, Araha.0769s0002, Araha.0773s0002, Araha.0776s0001, Araha.0838s0008, Araha.0838s0009,
Araha.0879s0002, Araha.0881s0002, Araha.0887s0003, Araha.0979s0001, Araha.10017s0015, Araha.10160s0001, Araha.10201s0002, Araha.10203s0008, Araha.10230s0009, Araha.10249s0004, Araha.10283s0004, Araha.10294s0026, Araha.10308s0004, Araha.10341s0001, Araha.10374s0001, Araha.10390s0003, Araha.10415s0006, Araha.10425s0001, Araha.10572s0001, Araha.10572s0003, Araha.1057s0003, Araha.1057s0005, Araha.10595s0005, Araha.10643s0014, Araha.10656s0010,
Araha.10656s0012, Araha.10683s0004, Araha.10772s0010, Araha.10825s0007, Araha.10844s0002, Araha.1084s0049, Araha.10862s0010, Araha.10953s0004, Araha.11010s0005, Araha.11038s0001, Araha.11116s0002, Araha.11116s0003, Araha.11116s0004, Araha.11126s0003, Araha.1122s0003, Araha.11231s0001, Araha.11259s0001, Araha.11325s0013, Araha.11355s0008, Araha.11355s0009, Araha.11355s0010, Araha.1138s0031, Araha.1138s0032, Araha.11408s0001, Araha.11471s0001,
Araha.11523s0001, Araha.11551s0028, Araha.11582s0002, Araha.11630s0002, Araha.11664s0005, Araha.11735s0005, Araha.11735s0006, Araha.11745s0004, Araha.11756s0429, Araha.11756s0430, Araha.11828s0010, Araha.11840s0009, Araha.11949s0005, Araha.1197s0004, Araha.12053s0002, Araha.12053s0009, Araha.12053s0014, Araha.12072s0001, Araha.12133s0007, Araha.12200s0002, Araha.12291s0010, Araha.12369s0006, Araha.12375s0001, Araha.12397s0005, Araha.1240s0001,
Araha.1240s0002, Araha.12428s0001, Araha.12478s0004, Araha.12485s0001, Araha.12494s0003, Araha.1252s0018, Araha.12632s0014, Araha.12632s0017, Araha.12643s0002, Araha.12680s0002, Araha.1272s0004, Araha.12732s0007, Araha.12769s0001, Araha.12817s0006, Araha.12821s0002, Araha.12834s0002, Araha.12834s0003, Araha.12870s0001, Araha.12985s0008, Araha.12985s0011, Araha.13104s0003, Araha.13184s0005, Araha.1325s0001, Araha.1329s0013, Araha.13360s0002,
Araha.13465s0004, Araha.13466s0001, Araha.13516s0010, Araha.13516s0016, Araha.13525s0013, Araha.13525s0016, Araha.13530s0002, Araha.13644s0003, Araha.13651s0008, Araha.1365s0003, Araha.13660s0015, Araha.13660s0017, Araha.13692s0005, Araha.13825s0003, Araha.13825s0004, Araha.13825s0005, Araha.13924s0002, Araha.13948s0001, Araha.14007s0003, Araha.14007s0012, Araha.14007s0013, Araha.14034s0006, Araha.1403s0001, Araha.1403s0005, Araha.1403s0006,
Araha.1403s0015, Araha.14107s0003, Araha.14170s0001, Araha.1420s0014, Araha.14238s0001, Araha.14256s0004, Araha.14319s0013, Araha.14366s0002, Araha.14376s0001, Araha.14402s0007, Araha.14446s0002, Araha.1448s0006, Araha.14499s0005, Araha.14511s0002, Araha.14605s0001, Araha.14613s0001, Araha.14613s0003, Araha.14656s0006, Araha.1474s0006, Araha.14781s0001, Araha.14813s0015, Araha.1482s0005, Araha.14871s0003, Araha.14933s0006, Araha.1503s0011,
Araha.15110s0001, Araha.1514s0001, Araha.15224s0004, Araha.1523s0001, Araha.15313s0001, Araha.15314s0004, Araha.15352s0004, Araha.15421s0001, Araha.15442s0002, Araha.15449s0002, Araha.15521s0013, Araha.15560s0002, Araha.15732s0002, Araha.1573s0002, Araha.15809s0001, Araha.15828s0001, Araha.15834s0001, Araha.16042s0003, Araha.16057s0002, Araha.1610s0018, Araha.1610s0019, Araha.1610s0020, Araha.16118s0003, Araha.1612s0023, Araha.16220s0004,
Araha.16261s0010, Araha.16265s0005, Araha.16449s0001, Araha.16488s0012, Araha.16514s0001, Araha.16597s0002, Araha.16597s0005, Araha.16647s0006, Araha.16804s0020, Araha.16804s0021, Araha.16937s0001, Araha.17083s0008, Araha.17241s0001, Araha.17250s0001, Araha.17306s0004, Araha.1742s0001, Araha.1744s0009, Araha.1744s0010, Araha.17454s0012, Araha.17454s0013, Araha.17454s0016, Araha.17470s0002, Araha.17613s0001, Araha.17616s0005, Araha.17727s0003,
Araha.17749s0001, Araha.17825s0005, Araha.1786s0002, Araha.1786s0009, Araha.1790s0004, Araha.1790s0005, Araha.1790s0006, Araha.18013s0002, Araha.18038s0004, Araha.1807s0005, Araha.1807s0006, Araha.18217s0003, Araha.1822s0006, Araha.1835s0001, Araha.18448s0004, Araha.18459s0003, Araha.18459s0009, Araha.18534s0001, Araha.1857s0001, Araha.18658s0007, Araha.18741s0002, Araha.18863s0002, Araha.18871s0002, Araha.18894s0010, Araha.18937s0002,
Araha.1893s0002, Araha.1898s0001, Araha.19064s0001, Araha.19157s0014, Araha.1918s0013, Araha.1920s0001, Araha.19350s0008, Araha.19350s0009, Araha.19350s0010, Araha.19413s0003, Araha.19445s0001, Araha.19457s0002, Araha.19457s0003, Araha.19476s0002, Araha.1947s0009, Araha.19559s0001, Araha.1956s0004, Araha.1964s0008, Araha.1964s0010, Araha.19829s0003, Araha.19845s0001, Araha.1985s0001, Araha.19868s0003, Araha.1988s0006, Araha.19941s0001,
Araha.19984s0003, Araha.20177s0001, Araha.20256s0002, Araha.20468s0001, Araha.20468s0002, Araha.2048s0003, Araha.20560s0011, Araha.20560s0012, Araha.20560s0013, Araha.20637s0002, Araha.20682s0002, Araha.20713s0007, Araha.20764s0001, Araha.20856s0001, Araha.21147s0001, Araha.21185s0005, Araha.21283s0002, Araha.21283s0004, Araha.2130s0002, Araha.2132s0002, Araha.21335s0001, Araha.2133s0003, Araha.21360s0004, Araha.21384s0001, Araha.21506s0005,
Araha.2152s0015, Araha.2152s0041, Araha.21581s0002, Araha.21679s0006, Araha.21700s0002, Araha.2177s0011, Araha.21812s0001, Araha.21843s0001, Araha.2190s0002, Araha.2211s0002, Araha.2214s0006, Araha.2214s0018, Araha.22181s0001, Araha.22206s0006, Araha.22284s0001, Araha.22298s0001, Araha.22300s0001, Araha.22411s0001, Araha.22442s0001, Araha.22535s0001, Araha.22650s0003, Araha.22749s0002, Araha.2280s0007, Araha.2280s0013, Araha.2292s0003,
Araha.22943s0004, Araha.2296s0007, Araha.23029s0001, Araha.23040s0001, Araha.2306s0006, Araha.23330s0008, Araha.23334s0009, Araha.23368s0004, Araha.23368s0005, Araha.23368s0012, Araha.2360s0003, Araha.23747s0001, Araha.23752s0003, Araha.23810s0008, Araha.23810s0011, Araha.23938s0001, Araha.23957s0001, Araha.23960s0001, Araha.23987s0001, Araha.24002s0001, Araha.24007s0003, Araha.24095s0003, Araha.24127s0001, Araha.24127s0004, Araha.24127s0010,
Araha.2412s0003, Araha.2423s0006, Araha.24257s0004, Araha.24307s0001, Araha.24337s0007, Araha.24414s0001, Araha.2449s0005, Araha.24523s0001, Araha.2466s0001, Araha.2470s0001, Araha.24710s0004, Araha.24710s0005, Araha.2471s0017, Araha.24747s0001, Araha.2474s0003, Araha.2482s0002, Araha.24861s0002, Araha.2490s0007, Araha.2490s0026, Araha.2499s0006, Araha.2506s0003, Araha.25120s0001, Araha.25197s0004, Araha.25214s0003, Araha.25219s0007,
Araha.25219s0011, Araha.25244s0001, Araha.25314s0001, Araha.25334s0003, Araha.25485s0001, Araha.25485s0002, Araha.25485s0011, Araha.25486s0003, Araha.2549s0012, Araha.25535s0001, Araha.2561s0009, Araha.2561s0016, Araha.2561s0017, Araha.25874s0010, Araha.2597s0011, Araha.2597s0015, Araha.26365s0006, Araha.2637s0021, Araha.2637s0022, Araha.26411s0001, Araha.2653s0005, Araha.26664s0004, Araha.26778s0003, Araha.2687s0004, Araha.26963s0001,
Araha.2699s0005, Araha.27173s0002, Araha.27173s0003, Araha.27173s0007, Araha.2717s0007, Araha.27285s0003, Araha.2728s0002, Araha.2734s0005, Araha.27467s0003, Araha.27473s0003, Araha.2763s0001, Araha.27768s0001, Araha.27768s0005, Araha.27768s0006, Araha.2779s0001, Araha.2779s0008, Araha.27825s0002, Araha.28168s0001, Araha.2816s0002, Araha.2817s0010, Araha.2818s0002, Araha.28244s0003, Araha.28272s0005, Araha.28394s0001, Araha.28487s0006,
Araha.2866s0003, Araha.28740s0002, Araha.2878s0007, Araha.2878s0028, Araha.28943s0007, Araha.29161s0001, Araha.2923s0005, Araha.2923s0006, Araha.2923s0007, Araha.29284s0011, Araha.2933s0002, Araha.29402s0001, Araha.29546s0002, Araha.29546s0003, Araha.29831s0003, Araha.29831s0004, Araha.2985s0001, Araha.30022s0009, Araha.30043s0004, Araha.30325s0001, Araha.3034s0004, Araha.3034s0009, Araha.3034s0010, Araha.30365s0005, Araha.3066s0001,
Araha.30680s0002, Araha.3072s0001, Araha.3072s0003, Araha.3072s0004, Araha.30761s0001, Araha.31037s0001, Araha.3105s0046, Araha.3134s0021, Araha.31350s0005, Araha.3147s0013, Araha.31503s0005, Araha.3152s0010, Araha.31537s0001, Araha.31673s0008, Araha.31727s0002, Araha.3182s0003, Araha.3202s0002, Araha.3202s0008, Araha.32030s0002, Araha.3205s0031, Araha.3226s0002, Araha.3233s0003, Araha.32383s0002, Araha.32692s0001, Araha.3279s0004,
Araha.32804s0002, Araha.3282s0006, Araha.3282s0007, Araha.3282s0009, Araha.3286s0004, Araha.3287s0018, Araha.3287s0021, Araha.32924s0004, Araha.32978s0004, Araha.3301s0001, Araha.33190s0001, Araha.3323s0001, Araha.33366s0002, Araha.33520s0002, Araha.3358s0003, Araha.3358s0004, Araha.3362s0046, Araha.3365s0019, Araha.33882s0002, Araha.33942s0001, Araha.33985s0002, Araha.33985s0003, Araha.33986s0001, Araha.3403s0033, Araha.3405s0003,
Araha.3424s0001, Araha.34454s0001, Araha.3455s0003, Araha.3495s0006, Araha.3495s0018, Araha.3499s0007, Araha.35209s0002, Araha.35276s0007, Araha.35400s0007, Araha.35400s0008, Araha.35441s0001, Araha.35465s0005, Araha.3550s0003, Araha.35606s0001, Araha.35607s0001, Araha.35607s0004, Araha.35607s0005, Araha.35607s0007, Araha.3578s0008, Araha.3626s0004, Araha.36352s0002, Araha.3642s0002, Araha.3644s0001, Araha.36839s0001, Araha.3691s0001,
Araha.3691s0002, Araha.3696s0013, Araha.3696s0015, Araha.3696s0024, Araha.3702s0016, Araha.37234s0005, Araha.37537s0010, Araha.37601s0006, Araha.37671s0001, Araha.3774s0005, Araha.37800s0001, Araha.38036s0002, Araha.3806s0009, Araha.38133s0001, Araha.38304s0001, Araha.3837s0016, Araha.38479s0014, Araha.38495s0001, Araha.3868s0001, Araha.3931s0002, Araha.3931s0004, Araha.39571s0001, Araha.3969s0003, Araha.3975s0002, Araha.3975s0008,
Araha.39991s0007, Araha.40010s0002, Araha.4027s0006, Araha.4056s0001, Araha.4056s0003, Araha.4056s0006, Araha.4056s0016, Araha.4066s0007, Araha.4092s0018, Araha.4092s0021, Araha.41040s0001, Araha.41812s0007, Araha.41851s0003, Araha.41851s0004, Araha.4189s0003, Araha.4196s0004, Araha.4200s0008, Araha.4229s0018, Araha.42323s0001, Araha.42598s0002, Araha.4280s0005, Araha.4280s0011, Araha.43001s0001, Araha.43003s0006, Araha.4300s0004,
Araha.4302s0001, Araha.4309s0012, Araha.43177s0002, Araha.43517s0002, Araha.4352s0003, Araha.4375s0003, Araha.43843s0001, Araha.44075s0001, Araha.4414s0015, Araha.44238s0003, Araha.4425s0002, Araha.4425s0010, Araha.4433s0017, Araha.4446s0001, Araha.4474s0005, Araha.4507s0004, Araha.4507s0022, Araha.45099s0001, Araha.45194s0002, Araha.45412s0002, Araha.4543s0001, Araha.4547s0001, Araha.4558s0002, Araha.45725s0002, Araha.4575s0006,
Araha.4575s0007, Araha.4584s0001, Araha.4590s0004, Araha.4657s0002, Araha.4657s0005, Araha.46755s0001, Araha.47022s0001, Araha.47022s0002, Araha.4747s0002, Araha.4747s0003, Araha.4747s0007, Araha.47509s0001, Araha.4758s0002, Araha.4765s0001, Araha.47708s0001, Araha.47708s0004, Araha.4779s0001, Araha.4815s0004, Araha.4815s0006, Araha.48267s0002, Araha.48336s0002, Araha.48336s0007, Araha.4834s0003, Araha.4834s0004, Araha.48579s0001,
Araha.48637s0001, Araha.4867s0001, Araha.48688s0001, Araha.48848s0001, Araha.4912s0002, Araha.4935s0001, Araha.49491s0001, Araha.4956s0006, Araha.49666s0002, Araha.49666s0003, Araha.4978s0001, Araha.49879s0005, Araha.49879s0017, Araha.4996s0009, Araha.5006s0021, Araha.5052s0024, Araha.5052s0025, Araha.5054s0002, Araha.5102s0014, Araha.5144s0009, Araha.51735s0001, Araha.5204s0003, Araha.52271s0001, Araha.52791s0002, Araha.5280s0003,
Araha.53007s0001, Araha.5382s0003, Araha.5382s0004, Araha.54106s0001, Araha.54106s0002, Araha.5421s0004, Araha.5421s0007, Araha.5421s0010, Araha.54531s0001, Araha.5497s0004, Araha.55564s0001, Araha.5580s0001, Araha.5588s0006, Araha.55967s0001, Araha.5599s0008, Araha.5618s0002, Araha.5618s0003, Araha.5635s0007, Araha.56367s0002, Araha.56417s0001, Araha.5644s0010, Araha.56489s0001, Araha.5658s0009, Araha.56808s0001, Araha.56848s0001,
Araha.56991s0001, Araha.57029s0003, Araha.57035s0001, Araha.5712s0001, Araha.5715s0004, Araha.57288s0004, Araha.57432s0002, Araha.57632s0002, Araha.5777s0002, Araha.5789s0001, Araha.5821s0005, Araha.5821s0006, Araha.5856s0004, Araha.5909s0006, Araha.59185s0001, Araha.59191s0002, Araha.5929s0001, Araha.5942s0001, Araha.59568s0001, Araha.60058s0001, Araha.60421s0001, Araha.6046s0002, Araha.60507s0004, Araha.60507s0005, Araha.6052s0008,
Araha.6074s0009, Araha.6120s0007, Araha.6131s0003, Araha.61528s0001, Araha.61662s0001, Araha.61720s0001, Araha.6174s0015, Araha.6174s0018, Araha.6174s0021, Araha.61864s0001, Araha.62136s0001, Araha.6226s0001, Araha.6308s0002, Araha.63101s0003, Araha.6310s0006, Araha.6333s0002, Araha.6365s0006, Araha.6390s0002, Araha.6410s0001, Araha.64658s0001, Araha.6467s0005, Araha.6467s0006, Araha.6467s0016, Araha.6467s0019, Araha.6515s0001,
Araha.6538s0001, Araha.6542s0011, Araha.6605s0007, Araha.6606s0001, Araha.66448s0003, Araha.6662s0004, Araha.6678s0007, Araha.6678s0008, Araha.6678s0012, Araha.66892s0001, Araha.6710s0002, Araha.6725s0001, Araha.6726s0003, Araha.6740s0013, Araha.6751s0001, Araha.6755s0003, Araha.6808s0004, Araha.6816s0001, Araha.6841s0001, Araha.6859s0002, Araha.6872s0003, Araha.68811s0004, Araha.6900s0009, Araha.6900s0013, Araha.6915s0005,
Araha.69168s0001, Araha.69440s0001, Araha.6951s0001, Araha.70316s0001, Araha.70357s0001, Araha.7068s0002, Araha.7084s0001, Araha.70992s0001, Araha.7109s0008, Araha.71447s0001, Araha.71503s0001, Araha.7188s0004, Araha.7206s0012, Araha.7223s0004, Araha.7223s0006, Araha.7254s0007, Araha.7279s0003, Araha.7286s0001, Araha.7299s0006, Araha.7363s0002, Araha.7381s0008, Araha.7389s0001, Araha.7389s0007, Araha.7402s0005, Araha.7485s0001,
Araha.7513s0011, Araha.7537s0001, Araha.7612s0015, Araha.7612s0024, Araha.7640s0002, Araha.7729s0002, Araha.7767s0007, Araha.7767s0017, Araha.7767s0018, Araha.7812s0001, Araha.7837s0002, Araha.7904s0003, Araha.7904s0004, Araha.7917s0001, Araha.7999s0004, Araha.8056s0002, Araha.8092s0002, Araha.8148s0009, Araha.8200s0004, Araha.8312s0004, Araha.8409s0006, Araha.8490s0020, Araha.8569s0001, Araha.8600s0002, Araha.8619s0001,
Araha.8625s0001, Araha.8674s0010, Araha.8674s0023, Araha.8775s0001, Araha.8775s0004, Araha.8804s0001, Araha.8830s0004, Araha.8967s0001, Araha.8967s0003, Araha.9057s0009, Araha.9126s0003, Araha.9271s0001, Araha.9285s0001, Araha.9462s0007, Araha.9462s0008, Araha.9474s0002, Araha.9505s0002, Araha.9521s0001, Araha.9540s0003, Araha.9544s0004, Araha.9547s0002, Araha.9554s0001, Araha.9655s0003, Araha.9772s0001, Araha.9836s0003,
Araha.9848s0001, Araha.9877s0005, Araha.9877s0009, Araha.9891s0002, Araha.9920s0006, Araha.9941s0002, Araha.9960s0002, Araha.9988s0002
